S-methyl-5'-thioadenosine degradation II

Organism: Phaseolus vulgaris
Source: CommonbeanCyc enzyme list, placed on PMN pathways by enzyme name (computationally predicted pathway/genome database)

Steps:
1. S-methyl-5'-thioadenosine + phosphate => adenine + S-methyl-5-thio-α-D-ribose 1-phosphate (EC 2.4.2.28; 5-METHYLTHIOADENOSINE-PHOSPHORYLASE-RXN)
   enzyme: S-methyl-5'-thioadenosine phosphorylase, encoded by Phvul.009G000700

Genes (1): Phvul.009G000700

Identifier: PWY-6756
Synonyms: methylthioadenosine degradation II
Pathway class: S-methyl-5'-thioadenosine Degradation
Evidence in the reference record: computational
